MapMan bin: Protein biosynthesis > translation elongation > eEF5 poly-P/G elongation factor activity > regulatory eEF5 hypusination
Species: Amborella trichopoda
Database: MapMan bin assignment (PLAZA 5.0)
Identifier: 17.5.3.2
Parent bin: Protein biosynthesis > translation elongation > eEF5 poly-P/G elongation factor activity
Child terms with annotated genes: Protein biosynthesis > translation elongation > eEF5 poly-P/G elongation factor activity > regulatory eEF5 hypusination > deoxyhypusine synthase (1); Protein biosynthesis > translation elongation > eEF5 poly-P/G elongation factor activity > regulatory eEF5 hypusination > deoxyhypusine hydroxylase (1)

Protein biosynthesis > translation elongation > eEF5 poly-P/G elongation factor activity > regulatory eEF5 hypusination > deoxyhypusine synthase (1):
ATR0789G091

Protein biosynthesis > translation elongation > eEF5 poly-P/G elongation factor activity > regulatory eEF5 hypusination > deoxyhypusine hydroxylase (1):
- ATR0794G102
